Cytokine-cytokine receptor interaction
Organism: Canis familiaris. WikiPathways WP5473.
This pathway was inferred from Homo sapiens pathway WP5473.gpml (WP5473_r140922) with a 85.0% conversion rate.
Classified as: signaling pathway; cytokine mediated signaling pathway

Interactions between cytokines and their receptors.  Derived from KEGG, https://www.kegg.jp/entry/pathway+map04060.

How the pathway is wired (the order is not curated; it follows the arrows of the diagram):
1. (CXCL1, CXCL5, CXCL6 (LOC106557449), CXCL8) binds CXCR1
2. (CXCL1, CXCL5, CXCL6 (LOC106557449), CXCL8) binds CXCR2
3. (IFNA (LOC100682977), IFNB1, IFNW1, IFNK, IFNT1) binds (IFNAR1, IFNAR2)
4. CCL1 binds CCR8
5. CCL1 binds ACKR4
6. IL6 binds (IL6R, IL6ST)
7. TNF binds TNFR1 (TNFRSF1A)
8. TNF binds TNFRSF1B
9. (B9D2 (TGFB1), TGFB2, TGFB3) binds (TGFBR1, TGFBR2)
10. (B9D2 (TGFB1), TGFB2, TGFB3) binds (ACVRL1, TGFBR2)
11. LTA binds TNFR1 (TNFRSF1A)
12. LTA binds TNFRSF1B
13. LTA binds LTBR
14. LTA binds TNFRSF14
15. IL2 binds (IL2RA, IL2RB, IL2RG)
16. IL2 binds (IL2RA, IL2RB)
17. CCL25 binds CCR9
18. IL11 binds (IL11RA, IL6ST)
19. LTB binds LTBR
20. (CCL19, CCL21) binds ACKR4
21. (CCL19, CCL21) binds CCR7
22. TNFSF14 binds LTBR
23. TNFSF14 binds TNFRSF14
24. TNFSF14 binds TNFRSF25
25. (BMPR2, BMP4, GDF5, GDF6, GDF7) binds (BMPR1A, ACVR2A)
26. (BMPR2, BMP4, GDF5, GDF6, GDF7) binds (BMPR1A, ACVR2B)
27. (BMPR2, BMP4, GDF5, GDF6, GDF7) binds (BMPR1A, BMPR2)
28. (BMPR2, BMP4, GDF5, GDF6, GDF7) binds (BMPR1B, ACVR2A)
29. (BMPR2, BMP4, GDF5, GDF6, GDF7) binds (BMPR1B, BMPR2)
30. (CXCL2, CXCL3, PPBP) binds CXCR2
31. IFNG binds (IFNGR1, IFNGR2)
32. GDF15 binds (?, TGFBR2)
33. IL12 binds (IL12RB1, IL12RB2)
34. IL4 binds (IL4R, IL2RG)
35. (CCL3L1, CCL4, CCL4L1, CCL4L2) binds CCR5
36. FASLG binds TNFRSF25
37. FASLG binds FAS
38. (GDF2, BMP10) binds (ACVRL1, ACVR2A)
39. (GDF2, BMP10) binds (ACVRL1, BMPR2)
40. IL23A binds (IL23R, IL12RB1)
41. IL7 binds (IL7R, IL2RG)
42. (CXCL4, CXCL4L1, CXCL9, CXCL10, CXCL11) binds CXCL3
43. VEGI (TNFSF15) binds TNFRSF25
44. (IL1A, IL2A) binds (IL1R1, IL1RAP)
45. IL27 binds (IL27RA, IL6ST)
46. IL9 binds (IL9R, IL2RG)
47. IL1RN binds IL1R2
48. INHA binds ACVR2A
49. (CCL17, CCL22) binds CCR4
50. TNFSF10 binds DR4
51. TNFSF10 binds DR5 (LOC100688321)
52. TNFSF10 binds DCR1 (LOC100688321)
53. TNFSF10 binds CCR6
54. (IL36RN, IL1F6, IL36B, IL1F9, IL1F10 (IL38)) binds (IL1RL2 (IL36R), IL18RAP)
55. IL31 binds (IL31RA, IL6ST)
56. BMP3 binds ACVR2B
57. BMP15 binds (BMPR1B, BMPR2)
58. IL15 binds (IL15RA, IL2RB, IL2RG)
59. CXCL13 binds CXCL3
60. CXCL13 binds CXCR5
61. CCL5 binds CCR4
62. CCL5 binds CCR5
63. ? binds DR6 (TNFRSF21)
64. IL35 binds (IL12RB2, IL6ST)
65. GDF10 binds (ACVR1B, ACVR2A)
66. IL21 binds (IL21R, IL2RG)
67. CXCL12 binds CXCR4
68. CXCL12 binds ACKR3
69. CCL3 binds CCR5
70. CCL3 binds CCR1
71. GDF11 binds (TGFBR1, ACVR2A)
72. GDF11 binds (TGFBR1, ACVR2B)
73. GDF11 binds (ACVR1B, ACVR2A)
74. GDF11 binds (ACVR1B, ACVR2B)
75. (CLCF1, CNTF) binds (CNTFR, LIFR, IL6ST)
76. EDA binds EDAR
77. (IL37 (IL36G), IL18) binds (IL18R1, IL18RAP)
78. TSLP binds (IL21R, IL2RG)
79. MSTN binds (TGFBR1, ACVR2B)
80. MSTN binds ACVR1B
81. CXCL16 binds CXCR6
82. CCL8 binds CCR5
83. CCL8 binds ACKR4
84. CCL8 binds CCR2
85. EDA binds XEDAR
86. INHBA binds (ACVR1B, ACVR2A)
87. INHBA binds (ACVR1B, ACVR2B)
88. CXCL14 binds ?
89. (CCL9, CCL14, CCL16, CCL23) binds CCR1
90. IL33 binds (ST2, IL1RAP)
91. NFIC binds (CNTFR, LIFR, IL6ST)
92. NGF binds NGFR
93. IL3 binds (IL3RA, CSF2RB)
94. (INHBB, GDF1, GDF3, NODAL) binds (ACVR1B, ACVR2A)
95. (INHBB, GDF1, GDF3, NODAL) binds (ACVR1B, ACVR2B)
96. (INHBB, GDF1, GDF3, NODAL) binds (ACVR1C, ACVR2A)
97. (INHBB, GDF1, GDF3, NODAL) binds (ACVR1C, ACVR2B)
98. CXCL15 binds ?
99. (BMP5, BMP6, BMP7, BMP8) binds (ACVR1, ACVR2A)
100. (BMP5, BMP6, BMP7, BMP8) binds (ACVR1, ACVR2B)
101. (BMP5, BMP6, BMP7, BMP8) binds (ACVR1, BMPR2)
102. (BMP5, BMP6, BMP7, BMP8) binds (BMPR1A, ACVR2A)
103. (BMP5, BMP6, BMP7, BMP8) binds (BMPR1A, ACVR2B)
104. (BMP5, BMP6, BMP7, BMP8) binds (BMPR1A, BMPR2)
105. (BMP5, BMP6, BMP7, BMP8) binds (BMPR1B, ACVR2A)
106. (BMP5, BMP6, BMP7, BMP8) binds (BMPR1B, ACVR2B)
107. (BMP5, BMP6, BMP7, BMP8) binds (BMPR1B, BMPR2)
108. LIF binds (CNTFR, LIFR)
109. CXCL17 binds ?
110. TNFSF11 binds TNFRSF11B
111. TNFSF11 binds TNFRSF11A
112. IL5 binds (IL5RA, CSF2RB)
113. IL17A binds IL17RA
114. TNFSF12 binds TNFRSF12A
115. CNTF binds (CNTFR, LIFR)
116. CCL23 binds CCR1
117. CCL23 binds CCR3
118. CSF2 binds (CSF2RA, CSF2RB)
119. CD70 binds CD27
120. NFIC binds (CNTFR, LIFR)
121. IL17B binds IL17RB
122. (XCL1, XCL2) binds XCR1
123. CCL13 binds CCR1
124. CCL13 binds CCR3
125. CCL13 binds ACKR4
126. CCL13 binds CCR2
127. CD30L binds MIIP
128. GDF9 binds (ACVR1C, ACVR2B)
129. IL17C binds IL17RE
130. CD40LG binds CD40
131. (CCL6, CCL7) binds CCR1
132. (CCL6, CCL7) binds CCR3
133. (CCL6, CCL7) binds CCR2
134. IL17D binds ?
135. INHBC binds ?
136. IL4 binds IL4R
137. IL4 binds (IL4R, IL13RA1)
138. IL4 binds (IL4R, IL13RA2)
139. TNFSF9 binds TNFRSF9
140. INHBE binds ?
141. TNFSF4 binds TNFRSF4
142. IL17E binds IL17RA
143. CX3CL1 binds CX3CR1
144. IL13 binds (IL4R, IL13RA1)
145. IL13 binds (IL4R, IL13RA2)
146. IL13 binds IL3RA
147. IL13 binds IL13RA2
148. IL10 binds (IL10RA, IL10RB)
149. (CCL2, CCL12) binds CCR2
150. GITRL binds TNFRSF18
151. AMH binds (ACVR1, AMHR2)
152. AMH binds (BMPR1A, AMHR2)
153. IL19 binds (IL20RA, IL20RB)
154. ANP32B binds TNFRSF17
155. ANP32B binds TNFRSF13B
156. (CCL11, CCL24, CCL26) binds CCR3
157. TNFSF13B binds TNFRSF17
158. TNFSF13B binds TNFRSF13B
159. TNFSF13B binds TNFRSF13C
160. (IL20, IL24) binds (IL22RA1, IL20RB)
161. IL1RN binds ?
162. ? binds TNFRSF19
163. epo binds EPOR
164. IL34 binds CSF1R
165. IL22 binds (IL22RA1, IL10RB)
166. ? binds RELT
167. CCL27 binds CCR10
168. GH1 binds GHR
169. CCL28 binds CCR10
170. IL26 binds (IL10RB, IL20RA)
171. PRL binds PRLR
172. CCL18 binds ?
173. (IL28B, IL28A, IL29L) binds (IL10RB, IFNLR1)
174. TPO binds MPL
175. CCL20 binds CCR6
176. CSF3 binds CSF3R
177. LEP binds LEPR

Also drawn, without a connecting line: CCR3; IL17F; IL17RC; IL17RB; CSF1

Members (236): CCL1, CCR8, CCL25, CCR9, CCL19, ACKR4, CCR7, CCL21, CCL4, CCL5, CCL3, CCL8, CCL23, CCL13, CCL7, CCL2, CCL24, CCL26, CCL27, CCL28, CCL20, CCR4, CCR5, CCR3, CCR2, CCR1, CCR10, CCR6, CCL17, CCL22, CCL14, CCL16, LOC106557449, CXCL8, PPBP, CXCL10, CXCL11, CXCL13, CXCL12, CXCL16, CXCL14, CXCL17, CX3CL1, CXCR1, CXCR2, CXCR5, CXCR4, ACKR3, CXCR6, XCR1, CX3CR1, IL2, IL4, IL7, IL9, IL15, IL21, TSLP, IL3, IL5, CSF2, IL13, EPO, GH1, PRL, TPO, CSF3, LEP, IL2RA, IL2RB, IL2RG, IL4R, IL7R, IL9R, IL15RA, IL21R, IL3RA, CSF2RB, IL5RA, CSF2RA, IL13RA1, IL13RA2, EPOR, GHR, PRLR, MPL, CSF3R, LEPR, IL6, IL6R, IL6ST, IL11, IL11RA, IL12RB1, IL12RB2, IL23A, IL23R, IL27, IL27RA, IL31, IL31RA, CNTFR, LIFR, CLCF1, CNTF, NFIC, LIF, IL10, IL10RA, IL10RB, IL19, IL20RA, IL20RB, IL20, IL24, IL22RA1, IL22, IL26, IL29L, IFNLR1, LOC100682977, IFNB1, IFNK, IFNG, IFNAR1, IFNAR2, IFNGR1, IFNGR2, IL1A, IL1R1, IL1RAP, IL1R2, IL36RN, IL36B, IL38, IL1RN, IL36R, IL18RAP, IL36G, IL18, IL18R1, IL33, IL17A, IL17F, IL17RA, IL17RC, IL17RB, IL17B, IL17RE, IL17C, IL17D, IL34, CSF1, CSF1R, TNF, TNFRSF1A, TNFRSF1B, LTA, LTBR, TNFRSF14, LTB, TNFSF14, TNFRSF25, FASLG, TNFSF15, FAS, TNFSF10, LOC100688321, TNFRSF21, EDA, EDAR, NGF, NGFR, TNFRSF11B, TNFSF11, TNFRSF11A, TNFSF12, TNFRSF12A, CD70, CD27, MIIP, CD40LG, CD40, TNFSF9, TNFRSF9, TNFSF4, TNFRSF4, TNFRSF18, ANP32B, TNFSF13B, TNFRSF17, TNFRSF13B, TNFRSF13C, TNFRSF19, RELT, TGFB1, TGFB2, TGFB3, GDF15, GDF2, BMP10, GDF10, GDF11, MSTN, INHBA, INHBB, GDF1, GDF3, NODAL, GDF9, INHBC, INHBE, AMH, INHA, BMP3, TGFBR1, TGFBR2, ACVRL1, ACVR2A, BMPR2, ACVR2B, ACVR1B, ACVR1C, ACVR1, AMHR2, BMPR1A, BMP4, GDF5, GDF6, GDF7, BMP15, BMP5, BMP6, BMP7, BMP8, BMPR1B

Diagram labels: Chemokines; Class I helical cytokines; TNF family; TGFB family; CC subfamily; CXC subfamily; Gamma-chain utilizing; IL6- / IL12-like; Interferon family; IL1-like cytokines; EDA-A1; EDA-A2; IL4-like; IL17-like cytokines; C subfamily; Class II helical cytokines; IL10- / IL28-like; CX3C subfamily; Non-classified; Prolactin family
References:
- Mueller TD et al. (2012) Promiscuity and specificity in BMP receptor activation. FEBS Lett. PMID 22710174
- Richards CD (2013) The enigmatic cytokine oncostatin m and roles in disease. ISRN Inflamm. PMID 24381786
- Wakefield LM et al. (2013) Beyond TGFβ: roles of other TGFβ superfamily members in cancer. Nat Rev Cancer. PMID 23612460
- Akdis M et al. (2016) Interleukins (from IL-1 to IL-38), interferons, transforming growth factor β, and TNF-α: Receptors, functions, and roles in diseases. J Allergy Clin Immunol. PMID 27577879
- Meenhuis A et al. (2011) The deubiquitinating enzyme DUB2A enhances CSF3 signalling by attenuating lysosomal routing of the CSF3 receptor. Biochem J. PMID 21155715
- Lopetuso LR et al. (2013) Opposing Functions of Classic and Novel IL-1 Family Members in Gut Health and Disease. Front Immunol. PMID 23847622
- Allan SM et al. (2005) Interleukin-1 and neuronal injury. Nat Rev Immunol. PMID 16034365
- Seeger P et al. (2015) The TGF-β superfamily in dendritic cell biology. Cytokine Growth Factor Rev. PMID 26115564
- Aggarwal BB (2003) Signalling pathways of the TNF superfamily: a double-edged sword. Nat Rev Immunol. PMID 12949498
- Turner MD et al. (2014) Cytokines and chemokines: At the crossroads of cell signalling and inflammatory disease. Biochim Biophys Acta. PMID 24892271
- Brocker C et al. (2010) Evolutionary divergence and functions of the human interleukin (IL) gene family. Hum Genomics. PMID 21106488
- Fischer P et al. (2007) Survival pathways in hypertrophy and heart failure: the gp130-STAT3 axis. Basic Res Cardiol. PMID 17530315
- Iwakura Y et al. (2011) Functional specialization of interleukin-17 family members. Immunity. PMID 21349428
- Zhang Q et al. (2008) Structures and biological functions of IL-31 and IL-31 receptors. Cytokine Growth Factor Rev. PMID 18926762
- de Weerd NA et al. (2012) The interferons and their receptors--distribution and regulation. Immunol Cell Biol. PMID 22410872
- Boulanger MJ et al. (2004) Shared cytokine signaling receptors: structural insights from the gp130 system. Adv Protein Chem. PMID 15500860
- Ashkenazi A (2002) Targeting death and decoy receptors of the tumour-necrosis factor superfamily. Nat Rev Cancer. PMID 12189384